Glycosphingolipid biosynthesis - ganglio series - Lemur catta (Ring-tailed lemur)
KEGG pathway lcat00604
Organism: Lemur catta (Ring-tailed lemur) (Eukaryotes > Animals > Mammals > Primates)
The steps and any description are KEGG's general ones. This genome's genes are matched to them by orthology.
Class: Metabolism > Glycan biosynthesis and metabolism

## Glycosphingolipid biosynthesis, ganglio series, LacCer => GT3 (module M00069, complete in this genome)
1) Lactosylceramide => GM3. CMP-N-acetylneuraminate + Lactosylceramide <=> CMP + GM3 (R05937, EC 2.4.3.9). Catalysed by lactosylceramide alpha-2,3-sialyltransferase (sialyltransferase 9): ST3GAL5 (123637135).
2) GM3 => GD3. CMP-N-acetylneuraminate + GM3 <=> CMP + GD3 (R05940, EC 2.4.3.8). Catalysed by alpha-N-acetylneuraminate alpha-2,8-sialyltransferase (sialyltransferase 8A): ST8SIA1 (123639934).
3) GD3 => GT3. CMP-N-acetylneuraminate + GD3 <=> CMP + GT3 (R05947, EC 2.4.3.8). Catalysed by alpha-N-acetyl-neuraminate alpha-2,8-sialyltransferase (sialyltransferase 8E): ST8SIA5 (123621742); alpha-N-acetylneuraminate alpha-2,8-sialyltransferase (sialyltransferase 8A): ST8SIA1.

## Further reactions
- Lactosylceramide => GA2. UDP-N-acetyl-D-galactosamine + Lactosylceramide <=> UDP + GA2 (R05938, EC 2.4.1.92). Catalysed by (N-Acetylneuraminyl)-galactosylglucosylceramide N-acetylgalactosaminyltransferase: B4GALNT1 (123639596).
- GA2 => Asialo-GM1. UDP-D-galactose + GA2 <=> UDP + Asialo-GM1 (R05956, EC 2.4.1.62). Catalysed by ganglioside galactosyltransferase: B3GALT4 (123631830).
- Asialo-GM1 => GM1b. CMP-N-acetylneuraminate + Asialo-GM1 <=> CMP + GM1b (R05957, EC 2.4.3.2). Catalysed by beta-galactoside alpha-2,3-sialyltransferase (sialyltransferase 4A): ST3GAL1 (123644309); beta-galactoside alpha-2,3-sialyltransferase (sialyltransferase 4B): ST3GAL2 (123625449).
- GM1b => GD1c. CMP-N-acetylneuraminate + GM1b <=> CMP + GD1c (R05958). Catalysed by alpha-N-acetyl-neuraminate alpha-2,8-sialyltransferase (sialyltransferase 8E): ST8SIA5.
- GM1b => GD1a. CMP-N-acetylneuraminate + GM1b <=> CMP + GD1a (R05959, EC 2.4.3.7). Catalysed by N-acetylgalactosaminide alpha-2,6-sialyltransferase (sialyltransferase 7C): ST6GALNAC3 (123635500); N-acetylgalactosaminide alpha-2,6-sialyltransferase (sialyltransferase 7D): ST6GALNAC4 (123646424); N-acetylgalactosaminide alpha-2,6-sialyltransferase (sialyltransferase 7E): ST6GALNAC5 (123635499); N-acetylgalactosaminide alpha-2,6-sialyltransferase (sialyltransferase 7F): ST6GALNAC6 (123646425).
- GM3 => GM2. UDP-N-acetyl-D-galactosamine + GM3 <=> UDP + GM2 (R05939, EC 2.4.1.92). Catalysed by (N-Acetylneuraminyl)-galactosylglucosylceramide N-acetylgalactosaminyltransferase: B4GALNT1.
- GM2 => GM1. UDP-D-galactose + GM2 <=> UDP + GM1 (R05941, EC 2.4.1.62). Catalysed by ganglioside galactosyltransferase: B3GALT4.
- GM1 => GD1a. CMP-N-acetylneuraminate + GM1 <=> CMP + GD1a (R05942, EC 2.4.3.2). Catalysed by beta-galactoside alpha-2,3-sialyltransferase (sialyltransferase 4A): ST3GAL1; beta-galactoside alpha-2,3-sialyltransferase (sialyltransferase 4B): ST3GAL2.
- GD1a => GT1a. CMP-N-acetylneuraminate + GD1a <=> CMP + GT1a (R05943, EC 2.4.3.-). Catalysed by alpha-N-acetyl-neuraminate alpha-2,8-sialyltransferase (sialyltransferase 8E): ST8SIA5.
- GD1a => GT1aalpha. CMP-N-acetylneuraminate + GD1a <=> CMP + GT1aalpha (R05945). Catalysed by N-acetylgalactosaminide alpha-2,6-sialyltransferase (sialyltransferase 7F): ST6GALNAC6.
- GM1 => GM2. GM1 + H2O <=> GM2 + D-Galactose (R06010, EC 3.2.1.23). Catalysed by beta-galactosidase: GLB1 (123627722).
- GM2 => GM3. GM2 + H2O <=> GM3 + N-Acetyl-D-galactosamine (R06004, EC 3.2.1.52). Catalysed by hexosaminidase: HEXA (123623970), HEXB (123648546).
- GD3 => GD2. UDP-N-acetyl-D-galactosamine + GD3 <=> UDP + GD2 (R05946, EC 2.4.1.92). Catalysed by (N-Acetylneuraminyl)-galactosylglucosylceramide N-acetylgalactosaminyltransferase: B4GALNT1.
- GD2 => GD1b. UDP-D-galactose + GD2 <=> UDP + GD1b (R05948, EC 2.4.1.62). Catalysed by ganglioside galactosyltransferase: B3GALT4.
- GD1b => GT1b. CMP-N-acetylneuraminate + GD1b <=> CMP + GT1b (R05949, EC 2.4.3.2). Catalysed by beta-galactoside alpha-2,3-sialyltransferase (sialyltransferase 4A): ST3GAL1; beta-galactoside alpha-2,3-sialyltransferase (sialyltransferase 4B): ST3GAL2.
- GT1b => GQ1b. CMP-N-acetylneuraminate + GT1b <=> CMP + GQ1b (R05950, EC 2.4.99.-). Catalysed by alpha-N-acetyl-neuraminate alpha-2,8-sialyltransferase (sialyltransferase 8E): ST8SIA5.
- GT1b => GQ1balpha. CMP-N-acetylneuraminate + GT1b <=> CMP + GQ1balpha (R05951). Catalysed by N-acetylgalactosaminide alpha-2,6-sialyltransferase (sialyltransferase 7F): ST6GALNAC6.
- GT3 => GT2. UDP-N-acetyl-D-galactosamine + GT3 <=> UDP + GT2 (R05952, EC 2.4.1.92). Catalysed by (N-Acetylneuraminyl)-galactosylglucosylceramide N-acetylgalactosaminyltransferase: B4GALNT1.
- GT2 => GT1c. UDP-D-galactose + GT2 <=> UDP + GT1c (R05953, EC 2.4.1.62). Catalysed by ganglioside galactosyltransferase: B3GALT4.

## Other genes on the map
- SLC33A1 (123630202): acetyl-coenzyme A transporter 1 isoform X1 [K03372; EC 2.3.1.-]

## Compounds on the reference map, across all species
Lactosylceramide; GM3; GM2; GM1; GD1a; GT1a; GD3; GD2; GD1b; GT1b; GQ1b; GT3; GT2; GT1c; GQ1c; GP1c; GA2; Asialo-GM1; GM1b; GD1c; GD1a; GT1aalpha; GQ1balpha; GM2alpha; GM1alpha; GD1beta; Fucosyl-GM1; N-Acetylgalactosaminyl GM1b; N-Acetylgalactosaminyl GD1a; 9-O-Acetylated GD3; 9-O-Acetylated GT3

## Modules complete in this genome
- Glycosphingolipid biosynthesis, ganglio series, LacCer => GT3 (M00069)

## Related pathways
- Sphingolipid metabolism
